Organism: Mixia osmundae IAM 14324. Proteins placed by automatic annotation (unreviewed entries).

Sub-pathway: myo-inositol from D-glucose 6-phosphate
Step 1 of 2: inositol-3-phosphate synthase (EC 5.5.1.4). Genes: Mo06593 (E5Q_06593, G7EAN0)
  D-glucose 6-phosphate = 1D-myo-inositol 3-phosphate [RHEA:10716]
Step 2 of 2: inositol-phosphate phosphatase (EC 3.1.3.25). Genes: Mo06256 (E5Q_06256, G7E8T7)
  a myo-inositol phosphate + H2O = myo-inositol + phosphate [RHEA:24056]

Pathway: myo-inositol biosynthesis (polyol metabolism) in Mixia osmundae IAM 14324.
